Starch and sucrose metabolism in Cellvibrio japonicus Ueda107
Subsystem of EMBL GEMs Cellvibrio japonicus Ueda107, a genome-scale metabolic model of Cellvibrio japonicus Ueda107. It holds 3 reactions and 4 genes.
The model file names no subsystems; reactions are grouped by the subsystem or pathway that their identifiers have in BiGG, VMH, KEGG or MetaCyc, so a group may be only a fragment of its pathway.

reaction | equation | compartment | EC | gene rule | PMID
Beta-glucosidase | H2O + Cellobiose => 2 D-Glucose | cytosol | 3.2.1.74 | WP_012486788.1 | -
Alpha glucosidase | H2O + Maltose => 2 D-Glucose | cytosol | 3.2.1.20 | WP_012486395.1 or WP_012487499.1 | -
Alpha,alpha-trehalase | H2O + Trehalose => 2 D-Glucose | extracellular space | 3.2.1.28 | WP_012485966.1 | -